Base excision repair - Dysgonomonas sp. HDW5A
KEGG pathway dys03410
Organism: Dysgonomonas sp. HDW5A (Prokaryotes > Bacteria > Bacteroidota > Dysgonomonas)
The steps and any description are KEGG's general ones. This genome's genes are matched to them by orthology.
Class: Genetic Information Processing > Replication and repair

Base excision repair (BER) is the predominant DNA damage repair pathway for the processing of small base lesions, derived from oxidation and alkylation damages. BER is normally defined as DNA repair initiated by lesion-specific DNA glycosylases and completed by either of the two sub-pathways: short-patch BER where only one nucleotide is replaced and long-patch BER where 2-13 nucleotides are replaced. Each sub-pathway of BER relies on the formation of protein complexes that assemble at the site of the DNA lesion and facilitate repair in a coordinated fashion. This process of complex formation appears to provide an increase in specificity and efficiency to the BER pathway, thereby facilitating the maintenance of genome integrity by preventing the accumulation of highly toxic repair intermediates.

Genes
* nth (G7050_14765): endonuclease III [K10773; EC 3.2.2.-, 4.2.99.18]
* ung (G7050_01475): uracil-DNA glycosylase [K03648; EC 3.2.2.27]
* mutY (G7050_05520): A/G-specific adenine glycosylase [K03575; EC 3.2.2.31]
* G7050_15420: DNA-3-methyladenine glycosylase I [K01246; EC 3.2.2.20]
* xth (G7050_01070): exodeoxyribonuclease III [K01142; EC 3.1.11.2]
* G7050_13955: deoxyribonuclease IV [K01151; EC 3.1.21.2]
* polA (G7050_06910): DNA polymerase I [K02335; EC 2.7.7.7]
* recJ (G7050_14590): single-stranded-DNA-specific exonuclease RecJ [K07462; EC 3.1.-.-]
* ligA (G7050_02125): NAD-dependent DNA ligase LigA [K01972; EC 6.5.1.2]
